RNA processing > RNA modification > tRNA methylation > TRM8-TRM82 tRNA guanosine-methyltransferase complex > component TRM82
Musa acuminata, MapMan bin assignment (PLAZA 5.0)

Identifier: 16.5.7.3.2
Parent bin: RNA processing > RNA modification > tRNA methylation > TRM8-TRM82 tRNA guanosine-methyltransferase complex

Genes assigned to this bin (2):
- Ma03_g26640
- Ma08_g04430
